# Purine metabolism - Desulfolutivibrio sulfodismutans
KEGG pathway dsd00230
Organism: Desulfolutivibrio sulfodismutans (Prokaryotes > Bacteria > Thermodesulfobacteriota > Desulfolutivibrio)
Projected from a reference pathway through KEGG orthologs, so not all of it need apply to this organism.
Class: Metabolism > Nucleotide metabolism

Guanine ribonucleotide biosynthesis, IMP => GDP,GTP (module M00050, complete in this genome):
1. IMP => Xanthosine 5'-phosphate. IMP + NAD+ + H2O <=> Xanthosine 5'-phosphate + NADH + H+ (R01130, EC 1.1.1.205). Catalysed by IMP dehydrogenase: guaB (GD606_07115).
2. Xanthosine 5'-phosphate => GMP. ATP + Xanthosine 5'-phosphate + Ammonia <=> AMP + Diphosphate + GMP (R01230, EC 6.3.5.2). Catalysed by GMP synthase (glutamine-hydrolysing): guaA (GD606_07110). Alternatively: ATP + Xanthosine 5'-phosphate + L-Glutamine + H2O <=> AMP + Diphosphate + GMP + L-Glutamate (R01231, EC 6.3.5.2). Catalysed by GMP synthase (glutamine-hydrolysing): guaA.
3. GMP <=> GDP. ATP + GMP <=> ADP + GDP (R00332, EC 2.7.4.8). Catalysed by guanylate kinase: GD606_18705.
4. GDP <=> GTP. ATP + GDP <=> ADP + GTP (R00330, EC 2.7.4.6). Catalysed by nucleoside-diphosphate kinase: GD606_08120.

De novo purine biosynthesis, PRPP + glutamine => IMP (module M00048, partly present):
1. 5-Phospho-alpha-D-ribose 1-diphosphate + L-Glutamine => 5-Phosphoribosylamine. 5-Phosphoribosylamine + Diphosphate + L-Glutamate <=> L-Glutamine + 5-Phospho-alpha-D-ribose 1-diphosphate + H2O (R01072, EC 2.4.2.14). Catalysed by amidophosphoribosyltransferase: GD606_05490.
2. 5-Phosphoribosylamine => 5'-Phosphoribosylglycinamide. ATP + 5-Phosphoribosylamine + Glycine <=> ADP + Orthophosphate + 5'-Phosphoribosylglycinamide (R04144, EC 6.3.4.13). Catalysed by phosphoribosylamine---glycine ligase: purD (GD606_18745).
3. 5'-Phosphoribosylglycinamide => 5'-Phosphoribosyl-N-formylglycinamide. 10-Formyltetrahydrofolate + 5'-Phosphoribosylglycinamide <=> Tetrahydrofolate + 5'-Phosphoribosyl-N-formylglycinamide (R04325, EC 2.1.2.2). Catalysed by phosphoribosylglycinamide formyltransferase 1: GD606_12900.
4. 5'-Phosphoribosyl-N-formylglycinamide => 2-(Formamido)-N1-(5'-phosphoribosyl)acetamidine. ATP + 5'-Phosphoribosyl-N-formylglycinamide + L-Glutamine + H2O <=> ADP + Orthophosphate + 2-(Formamido)-N1-(5'-phosphoribosyl)acetamidine + L-Glutamate (R04463, EC 6.3.5.3). Catalysed by phosphoribosylformylglycinamidine synthase subunit PurQ / glutaminase: GD606_03370; phosphoribosylformylglycinamidine synthase subunit PurSL: GD606_08885.
5. 2-(Formamido)-N1-(5'-phosphoribosyl)acetamidine => Aminoimidazole ribotide. ATP + 2-(Formamido)-N1-(5'-phosphoribosyl)acetamidine <=> ADP + Orthophosphate + Aminoimidazole ribotide (R04208, EC 6.3.3.1). Catalysed by phosphoribosylformylglycinamidine cyclo-ligase: GD606_08275.
6. Aminoimidazole ribotide => 5-Carboxyamino-1-(5-phospho-D-ribosyl)imidazole. Reaction R07404. No gene is listed for this step.
7. 5-Carboxyamino-1-(5-phospho-D-ribosyl)imidazole <=> 1-(5-Phospho-D-ribosyl)-5-amino-4-imidazolecarboxylate (R07405, EC 5.4.99.18). Catalysed by 5-(carboxyamino)imidazole ribonucleotide mutase: purE (GD606_18740).
8. 1-(5-Phospho-D-ribosyl)-5-amino-4-imidazolecarboxylate <=> 1-(5'-Phosphoribosyl)-5-amino-4-(N-succinocarboxamide)-imidazole. ATP + 1-(5-Phospho-D-ribosyl)-5-amino-4-imidazolecarboxylate + L-Aspartate <=> ADP + Orthophosphate + 1-(5'-Phosphoribosyl)-5-amino-4-(N-succinocarboxamide)-imidazole (R04591, EC 6.3.2.6). Catalysed by phosphoribosylaminoimidazole-succinocarboxamide synthase: GD606_05045.
9. 1-(5'-Phosphoribosyl)-5-amino-4-(N-succinocarboxamide)-imidazole <=> 1-(5'-Phosphoribosyl)-5-amino-4-imidazolecarboxamide. 1-(5'-Phosphoribosyl)-5-amino-4-(N-succinocarboxamide)-imidazole <=> Fumarate + 1-(5'-Phosphoribosyl)-5-amino-4-imidazolecarboxamide (R04559, EC 4.3.2.2). Catalysed by adenylosuccinate lyase: GD606_13510.
10. 1-(5'-Phosphoribosyl)-5-amino-4-imidazolecarboxamide => 1-(5'-Phosphoribosyl)-5-formamido-4-imidazolecarboxamide. 10-Formyltetrahydrofolate + 1-(5'-Phosphoribosyl)-5-amino-4-imidazolecarboxamide <=> Tetrahydrofolate + 1-(5'-Phosphoribosyl)-5-formamido-4-imidazolecarboxamide (R04560, EC 2.1.2.3). Catalysed by phosphoribosylaminoimidazolecarboxamide formyltransferase / IMP cyclohydrolase: GD606_10815, GD606_14535.
11. 1-(5'-Phosphoribosyl)-5-formamido-4-imidazolecarboxamide <=> IMP. IMP + H2O <=> 1-(5'-Phosphoribosyl)-5-formamido-4-imidazolecarboxamide (R01127, EC 3.5.4.10). Catalysed by phosphoribosylaminoimidazolecarboxamide formyltransferase / IMP cyclohydrolase: GD606_10815, GD606_14535.

Adenine ribonucleotide degradation, AMP => Urate (module M00958, partly present):
1. AMP => IMP. Reaction R00181. No gene is listed for this step.
2. IMP => Inosine. IMP + H2O <=> Inosine + Orthophosphate (R01126, EC 3.1.3.5). Catalysed by 5'/3'-nucleotidase: surE (GD606_16385); 5'-nucleotidase / UDP-sugar diphosphatase: GD606_10220.
3. From the substrate of step 1: AMP => Adenosine. AMP + H2O <=> Adenosine + Orthophosphate (R00183, EC 3.1.3.5). Catalysed by 5'/3'-nucleotidase: surE; 5'-nucleotidase / UDP-sugar diphosphatase: GD606_10220.
4. Adenosine => Inosine. Adenosine + H2O <=> Inosine + Ammonia (R01560, EC 3.5.4.4). Catalysed by purine-nucleoside/S-methyl-5'-thioadenosine phosphorylase / adenosine deaminase: GD606_02395.
5. Inosine <=> Hypoxanthine. Inosine + Orthophosphate <=> Hypoxanthine + alpha-D-Ribose 1-phosphate (R01863, EC 2.4.2.1). Catalysed by purine-nucleoside phosphorylase: GD606_06865; purine-nucleoside/S-methyl-5'-thioadenosine phosphorylase / adenosine deaminase: GD606_02395; purine/pyrimidine-nucleoside phosphorylase: GD606_10180.
6. Hypoxanthine => Xanthine. Hypoxanthine + NAD+ + H2O <=> Xanthine + NADH + H+ (R01768, EC 1.17.1.4). Catalysed by xanthine dehydrogenase molybdenum-binding subunit: GD606_07890; xanthine dehydrogenase YagS FAD-binding subunit: GD606_07885.
7. Xanthine => Urate. Xanthine + NAD+ + H2O <=> Urate + NADH + H+ (R02103, EC 1.17.1.4). Catalysed by xanthine dehydrogenase molybdenum-binding subunit: GD606_07890; xanthine dehydrogenase YagS FAD-binding subunit: GD606_07885.

Deoxyribonucleotide biosynthesis, ADP/GDP/CDP/UDP => dATP/dGTP/dCTP/dUTP (module M00053, partly present):
1. ADP => dADP. dADP + Thioredoxin disulfide + H2O <=> Thioredoxin + ADP (R02017, EC 1.17.4.1). Catalysed by ribonucleoside-diphosphate reductase alpha chain: GD606_15145.
2. dADP <=> dATP. ATP + dADP <=> ADP + dATP (R01137, EC 2.7.4.6). Catalysed by nucleoside-diphosphate kinase: GD606_08120.
3. New starting compound: GDP => dGDP. dGDP + Thioredoxin disulfide + H2O <=> GDP + Thioredoxin (R02019, EC 1.17.4.1). Catalysed by ribonucleoside-diphosphate reductase alpha chain: GD606_15145.
4. dGDP <=> dGTP. ATP + dGDP <=> ADP + dGTP (R01857, EC 2.7.4.6). Catalysed by nucleoside-diphosphate kinase: GD606_08120.
5. New starting compound: CDP => dCDP. dCDP + Thioredoxin disulfide + H2O <=> Thioredoxin + CDP (R02024, EC 1.17.4.1). Catalysed by ribonucleoside-diphosphate reductase alpha chain: GD606_15145.
6. dCDP => dCTP. ATP + dCDP <=> ADP + dCTP (R02326, EC 2.7.4.6). Catalysed by nucleoside-diphosphate kinase: GD606_08120.
7. New starting compound: UDP => dUDP. dUDP + Thioredoxin disulfide + H2O <=> Thioredoxin + UDP (R02018, EC 1.17.4.1). Catalysed by ribonucleoside-diphosphate reductase alpha chain: GD606_15145.
8. dUDP => dUTP. ATP + dUDP <=> ADP + dUTP (R02331, EC 2.7.4.6). Catalysed by nucleoside-diphosphate kinase: GD606_08120.

Adenine ribonucleotide biosynthesis, IMP => ADP,ATP (module M00049, partly present):
1. IMP => N6-(1,2-Dicarboxyethyl)-AMP. GTP + IMP + L-Aspartate <=> GDP + Orthophosphate + N6-(1,2-Dicarboxyethyl)-AMP (R01135, EC 6.3.4.4). Catalysed by adenylosuccinate synthase: GD606_10805.
2. N6-(1,2-Dicarboxyethyl)-AMP => AMP. N6-(1,2-Dicarboxyethyl)-AMP <=> Fumarate + AMP (R01083, EC 4.3.2.2). Catalysed by adenylosuccinate lyase: GD606_13510.
3. AMP <=> ADP. Reaction R00127 or R00333. No gene is listed for this step.
4. ADP <=> ATP. ATP + NDP <=> ADP + Nucleoside triphosphate (R00331, EC 2.7.4.6). Catalysed by nucleoside-diphosphate kinase: GD606_08120.

Guanine ribonucleotide degradation, GMP => Urate (module M00959, partly present):
1. GMP => Guanosine. GMP + H2O <=> Guanosine + Orthophosphate (R01227, EC 3.1.3.5). Catalysed by 5'/3'-nucleotidase: surE; 5'-nucleotidase / UDP-sugar diphosphatase: GD606_10220.
2. Guanosine <=> Guanine. Guanosine + Orthophosphate <=> Guanine + alpha-D-Ribose 1-phosphate (R02147, EC 2.4.2.1). Catalysed by purine-nucleoside phosphorylase: GD606_06865; purine-nucleoside/S-methyl-5'-thioadenosine phosphorylase / adenosine deaminase: GD606_02395; purine/pyrimidine-nucleoside phosphorylase: GD606_10180.
3. Guanine => Xanthine. Reaction R01676. No gene is listed for this step.
4. Xanthine => Urate. Reaction R02103 (GD606_07890, GD606_07885), as in step 7 of module M00958.

Further reactions:
- D-Ribose 5-phosphate => 5-Phospho-alpha-D-ribose 1-diphosphate. ATP + D-Ribose 5-phosphate <=> AMP + 5-Phospho-alpha-D-ribose 1-diphosphate (R01049, EC 2.7.6.1). Catalysed by ribose-phosphate pyrophosphokinase: prs (GD606_05160).
- 1-(5'-Phosphoribosyl)-5-amino-4-imidazolecarboxamide <=> 5-Amino-4-imidazolecarboxyamide. 1-(5'-Phosphoribosyl)-5-amino-4-imidazolecarboxamide + Diphosphate <=> 5-Amino-4-imidazolecarboxyamide + 5-Phospho-alpha-D-ribose 1-diphosphate (R04378, EC 2.4.2.7). Catalysed by adenine phosphoribosyltransferase: GD606_07510.
- Adenine => Hypoxanthine. Adenine + H2O <=> Hypoxanthine + Ammonia (R01244, EC 3.5.4.2). Catalysed by adenine deaminase: ade (GD606_03430).
- Hypoxanthine => IMP. IMP + Diphosphate <=> Hypoxanthine + 5-Phospho-alpha-D-ribose 1-diphosphate (R01132, EC 2.4.2.8). Catalysed by hypoxanthine phosphoribosyltransferase: hpt (GD606_05370).
- Adenine <=> Deoxyadenosine. Deoxyadenosine + Orthophosphate <=> Adenine + 2-Deoxy-D-ribose 1-phosphate (R02557, EC 2.4.2.1). Catalysed by purine-nucleoside phosphorylase: GD606_06865.
- dAMP <=> Deoxyadenosine. dAMP + H2O <=> Deoxyadenosine + Orthophosphate (R02088, EC 3.1.3.5). Catalysed by 5'/3'-nucleotidase: surE; 5'-nucleotidase / UDP-sugar diphosphatase: GD606_10220.
- Deoxyinosine <=> Hypoxanthine. Deoxyinosine + Orthophosphate <=> Hypoxanthine + 2-Deoxy-D-ribose 1-phosphate (R02748, EC 2.4.2.1). Catalysed by purine-nucleoside phosphorylase: GD606_06865.
- AMP <=> Adenine. AMP + Diphosphate <=> Adenine + 5-Phospho-alpha-D-ribose 1-diphosphate (R00190, EC 2.4.2.7). Catalysed by adenine phosphoribosyltransferase: GD606_07510.
- Adenosine <=> AMP. ATP + Adenosine <=> ADP + AMP (R00185, EC 2.7.1.20). Catalysed by adenosine kinase: GD606_06065.
- Adenosine <=> Adenine. Adenosine + Orthophosphate <=> Adenine + alpha-D-Ribose 1-phosphate (R01561, EC 2.4.2.1). Catalysed by purine-nucleoside phosphorylase: GD606_06865; purine-nucleoside/S-methyl-5'-thioadenosine phosphorylase / adenosine deaminase: GD606_02395; purine/pyrimidine-nucleoside phosphorylase: GD606_10180.
- Xanthine => Xanthosine 5'-phosphate. Xanthosine 5'-phosphate + Diphosphate <=> Xanthine + 5-Phospho-alpha-D-ribose 1-diphosphate (R02142, EC 2.4.2.8). Catalysed by hypoxanthine phosphoribosyltransferase: hpt.
- Xanthosine 5'-phosphate => Xanthosine. Xanthosine 5'-phosphate + H2O <=> Xanthosine + Orthophosphate (R02719, EC 3.1.3.5). Catalysed by 5'/3'-nucleotidase: surE; 5'-nucleotidase / UDP-sugar diphosphatase: GD606_10220.
- Xanthosine <=> Xanthine. Xanthosine + Orthophosphate <=> Xanthine + alpha-D-Ribose 1-phosphate (R02297, EC 2.4.2.1). Catalysed by purine-nucleoside phosphorylase: GD606_06865; purine/pyrimidine-nucleoside phosphorylase: GD606_10180.
- ADP => P1,P4-Bis(5'-adenosyl)tetraphosphate. ADP + ATP <=> Orthophosphate + P1,P4-Bis(5'-adenosyl)tetraphosphate (R00126, EC 2.7.7.53). Catalysed by ATP adenylyltransferase: GD606_01565.
- ATP => AMP. ATP + H2O <=> AMP + Diphosphate (R00087, EC 3.6.1.9). Catalysed by nucleoside triphosphate diphosphatase: mazG (GD606_16005).
- ATP => 3',5'-Cyclic AMP. ATP <=> 3',5'-Cyclic AMP + Diphosphate (R00089, EC 4.6.1.1). Catalysed by adenylate cyclase: GD606_08575, GD606_12095; adenylate cyclase, class 1: GD606_03235; adenylate cyclase, class 2: GD606_05220.
- ATP => dATP. ATP + Formate <=> dATP + CO2 + H2O (R11634, EC 1.1.98.6). Catalysed by ribonucleoside-triphosphate reductase (formate): GD606_15205.
- Guanine => GMP. GMP + Diphosphate <=> Guanine + 5-Phospho-alpha-D-ribose 1-diphosphate (R01229, EC 2.4.2.8). Catalysed by hypoxanthine phosphoribosyltransferase: hpt.
- dGTP => dGMP. dGTP + H2O <=> dGMP + Diphosphate (R01855, EC 3.6.1.-). Catalysed by XTP/dITP diphosphohydrolase: GD606_09465.
- dGMP <=> Deoxyguanosine. dGMP + H2O <=> Deoxyguanosine + Orthophosphate (R01968, EC 3.1.3.5). Catalysed by 5'/3'-nucleotidase: surE; 5'-nucleotidase / UDP-sugar diphosphatase: GD606_10220.
- dGMP <=> dGDP. ATP + dGMP <=> ADP + dGDP (R02090, EC 2.7.4.8). Catalysed by guanylate kinase: GD606_18705.
- N6-Succino-2-amino-2'-deoxyadenylate => dZMP. N6-Succino-2-amino-2'-deoxyadenylate <=> dZMP + Fumarate (R12851, EC 4.3.2.2). Catalysed by adenylosuccinate lyase: GD606_13510.
- dZMP => dZDP. dZMP + ATP <=> dZDP + ADP (R12852, EC 2.7.4.8). Catalysed by guanylate kinase: GD606_18705.
- dZDP => dZTP. dZDP + ATP <=> dZTP + ADP (R12853, EC 2.7.4.6). Catalysed by nucleoside-diphosphate kinase: GD606_08120.
- Deoxyguanosine <=> Guanine. Deoxyguanosine + Orthophosphate <=> Guanine + 2-Deoxy-D-ribose 1-phosphate (R01969, EC 2.4.2.1). Catalysed by purine-nucleoside phosphorylase: GD606_06865.
- GTP => GMP. GTP + H2O <=> GMP + Diphosphate (R00426, EC 3.6.1.9). Catalysed by nucleoside triphosphate diphosphatase: mazG.
- GTP => Guanosine 3'-diphosphate 5'-triphosphate. ATP + GTP <=> AMP + Guanosine 3'-diphosphate 5'-triphosphate (R00429, EC 2.7.6.5). Catalysed by GTP diphosphokinase / guanosine-3',5'-bis(diphosphate) 3'-diphosphatase: GD606_17115.
- Guanosine 3',5'-bis(diphosphate) <=> GDP. Guanosine 3',5'-bis(diphosphate) + H2O <=> GDP + Diphosphate (R00336, EC 3.1.7.2). Catalysed by GTP diphosphokinase / guanosine-3',5'-bis(diphosphate) 3'-diphosphatase: GD606_17115.
- GTP => 3',5'-Cyclic GMP. GTP <=> 3',5'-Cyclic GMP + Diphosphate (R00434, EC 4.6.1.1). Catalysed by adenylate cyclase: GD606_08575, GD606_12095; adenylate cyclase, class 1: GD606_03235; adenylate cyclase, class 2: GD606_05220.
- GTP => dGTP. GTP + Formate <=> dGTP + CO2 + H2O (R11633, EC 1.1.98.6). Catalysed by ribonucleoside-triphosphate reductase (formate): GD606_15205.
- IDP <=> ITP. ATP + IDP <=> ADP + ITP (R00722, EC 2.7.4.6). Catalysed by nucleoside-diphosphate kinase: GD606_08120.
- ITP => IMP. ITP + H2O <=> IMP + Diphosphate (R00720, EC 3.6.1.66). Catalysed by XTP/dITP diphosphohydrolase: GD606_09465; nucleoside triphosphate diphosphatase: mazG.
- alpha-D-Ribose 1-phosphate <=> D-Ribose 5-phosphate (R01057, EC 5.4.2.2). Catalysed by phosphoglucomutase: pgm (GD606_01420); phosphomannomutase / phosphoglucomutase: GD606_13410.
- XTP => Xanthosine 5'-phosphate. XTP + H2O <=> Xanthosine 5'-phosphate + Diphosphate (R02720, EC 3.6.1.66). Catalysed by XTP/dITP diphosphohydrolase: GD606_09465.
- dIDP <=> dITP. ATP + dIDP <=> ADP + dITP (R03530, EC 2.7.4.6). Catalysed by nucleoside-diphosphate kinase: GD606_08120.
- dITP => 2'-Deoxyinosine 5'-phosphate. dITP + H2O <=> 2'-Deoxyinosine 5'-phosphate + Diphosphate (R03531, EC 3.6.1.66). Catalysed by XTP/dITP diphosphohydrolase: GD606_09465.
- 2',3'-Cyclic AMP => 3'-AMP. 2',3'-Cyclic AMP + H2O <=> 3'-AMP (R03537, EC 3.1.4.16). Catalysed by 2',3'-cyclic-nucleotide 2'-phosphodiesterase: GD606_15740.
- 3'-AMP => Adenosine. 3'-AMP + H2O <=> Adenosine + Orthophosphate (R01562, EC 3.1.3.6). Catalysed by 5'/3'-nucleotidase: surE.
- 2',3'-Cyclic GMP => Guanosine 3'-phosphate. 2',3'-Cyclic GMP + H2O <=> Guanosine 3'-phosphate (R05135, EC 3.1.4.16). Catalysed by 2',3'-cyclic-nucleotide 2'-phosphodiesterase: GD606_15740.
- Guanosine 3'-phosphate => Guanosine. Guanosine 3'-phosphate + H2O <=> Guanosine + Orthophosphate (R02148, EC 3.1.3.6). Catalysed by 5'/3'-nucleotidase: surE.
- Sulfate => Adenylyl sulfate. ATP + Sulfate <=> Diphosphate + Adenylyl sulfate (R00529, EC 2.7.7.4). Catalysed by sulfate adenylyltransferase: sat (GD606_13565), cysC (GD606_19895).
- Adenylyl sulfate => 3'-Phosphoadenylyl sulfate. ATP + Adenylyl sulfate <=> ADP + 3'-Phosphoadenylyl sulfate (R00509, EC 2.7.1.25). Catalysed by adenylylsulfate kinase: GD606_06110.
- Adenylyl sulfate => P1,P4-Bis(5'-adenosyl)tetraphosphate. Adenylyl sulfate + ATP <=> Sulfate + P1,P4-Bis(5'-adenosyl)tetraphosphate (R01618, EC 2.7.7.53). Catalysed by ATP adenylyltransferase: GD606_01565.

Compounds on the reference map, across all species:
ATP; ADP; CO2; Ammonia; AMP; GDP; Glycine; DNA; GTP; RNA; Glyoxylate; 3'-Phosphoadenylyl sulfate; Adenosine 3',5'-bisphosphate; Sulfate; L-Glutamine; ITP; Urea; IDP; D-Ribose 5-phosphate; 5-Phospho-alpha-D-ribose 1-diphosphate; IMP; dATP; GMP; Adenine; Carbamoyl phosphate; dADP; Oxalate; Adenosine; Adenylyl sulfate; Guanine; Hypoxanthine; dGTP; HCO3-; Inosine; ADP-ribose; Deoxyguanosine; dAMP; dGDP; dGMP; Urate; Xanthine; Guanosine; Allantoate; Deoxyadenosine; 3',5'-Cyclic AMP; (S)-Ureidoglycolate; alpha-D-Ribose 1-phosphate; Xanthosine 5'-phosphate; XTP; Oxalureate; 3',5'-Cyclic GMP; Guanosine 3',5'-bis(diphosphate); P1,P4-Bis(5'-adenosyl)tetraphosphate; P1,P4-Bis(5'-guanosyl) tetraphosphate; dIDP; dITP; 3'-AMP; Oxamate; Xanthosine; (S)-Ureidoglycine; (R)(-)-Allantoin; (S)-Allantoin; 2',3'-Cyclic AMP; N-Formiminoglycine; 5-Phosphoribosylamine; Aminoimidazole ribotide; Adenosine tetraphosphate; Inosine 5'-tetraphosphate; N6-(1,2-Dicarboxyethyl)-AMP; 5'-Phosphoribosylglycinamide; 5-Amino-4-imidazolecarboxyamide; 5'-Phosphoribosyl-N-formylglycinamide; P1,P4-Bis(5'-xanthosyl) tetraphosphate; Guanosine 3'-diphosphate 5'-triphosphate; 2-(Formamido)-N1-(5'-phosphoribosyl)acetamidine; 1-(5'-Phosphoribosyl)-5-amino-4-imidazolecarboxamide; 1-(5'-Phosphoribosyl)-5-formamido-4-imidazolecarboxamide; 1-(5-Phospho-D-ribosyl)-5-amino-4-imidazolecarboxylate; 1-(5'-Phosphoribosyl)-5-amino-4-(N-succinocarboxamide)-imidazole; 5-Aminoimidazole; Deoxyinosine; Urate-3-ribonucleoside; 5-Ureido-4-imidazole carboxylate; 5-Amino-4-imidazole carboxylate; Acetyl adenylate; Guanosine 3'-phosphate; 2',3'-Cyclic GMP; Imidazolone; 2'-Deoxyinosine 5'-phosphate; P1,P3-Bis(5'-adenosyl) triphosphate; 5'-Benzoylphosphoadenosine; 5'-Butyrylphosphoinosine; 5-Hydroxyisourate; 5-Hydroxy-2-oxo-4-ureido-2,5-dihydro-1H-imidazole-5-carboxylate; 5-Carboxyamino-1-(5-phospho-D-ribosyl)imidazole; N6-Succino-2-amino-2'-deoxyadenylate; dZMP; dZDP; dZTP; 8-Hydroxyadenine; 2,8-Dihydroxyadenine

Modules complete in this genome:
- Guanine ribonucleotide biosynthesis, IMP => GDP,GTP (M00050)
- PRPP biosynthesis, ribose-5P => PRPP (M00005)

Related pathways:
- Pentose phosphate pathway; Arginine biosynthesis; Alanine, aspartate and glutamate metabolism; Glycine, serine and threonine metabolism; Histidine metabolism; Glyoxylate and dicarboxylate metabolism; Thiamine metabolism; Riboflavin metabolism; Folate biosynthesis
